Organism: Tilletiopsis washingtonensis. Proteins placed by automatic annotation (unreviewed entries).

Sub-pathway: acetoacetyl-CoA from succinyl-CoA
Step 1 of 1: 3-oxoacid CoA-transferase (EC 2.8.3.5). Genes: FA09DRAFT_151751 (A0A316Z0V7)
  a 3-oxo acid + succinyl-CoA = a 3-oxoacyl-CoA + succinate [RHEA:24564]

Pathway: succinyl-CoA degradation (ketone metabolism) in Tilletiopsis washingtonensis.
